Pathway: Tryptophan metabolism - Andreesenella acetica
KEGG pathway cace00380
Organism: Andreesenella acetica (Prokaryotes > Bacteria > Clostridia > Andreesenella)
Derived from the reference map by orthology, which does not show that the pathway is active here.
Class: Metabolism > Amino acid metabolism

[Reactions]
* L-Formylkynurenine => L-Kynurenine. L-Formylkynurenine + H2O <=> Formate + L-Kynurenine (R01959, EC 3.5.1.9). Catalysed by arylformamidase: kynB2 (CACET_c22310).
* L-Tryptophan => Indole. L-Tryptophan + H2O <=> Indole + Pyruvate + Ammonia (R00673, EC 4.1.99.1). Catalysed by tryptophanase: tnaA (CACET_c32610).
* 3-Hydroxyanthranilate => Cinnavalininate. 2 3-Hydroxyanthranilate + 4 Oxygen <=> Cinnavalininate + 2 Superoxide + 2 Hydrogen peroxide + 2 H+ (R02670, EC 1.11.1.21, 1.11.1.6). Catalysed by catalase: katE (CACET_c22180); catalase-peroxidase: katG (CACET_c30430).
* Formylanthranilate => Anthranilate. Formylanthranilate + H2O <=> Formate + Anthranilate (R00988, EC 3.5.1.9). Catalysed by arylformamidase: kynB2.
* 3-Hydroxykynurenamine => 4,8-Dihydroxyquinoline. 3-Hydroxykynurenamine + Oxygen <=> 4,8-Dihydroxyquinoline + Ammonia + Hydrogen peroxide (R04907, EC 1.4.3.4). Catalysed by monoamine oxidase: CACET_c22030.
* 2-Oxoadipate => Glutaryl-CoA. 2-Oxoadipate + CoA + NAD+ <=> Glutaryl-CoA + CO2 + NADH + H+ (R01933, EC 1.2.1.-). Catalysed by dihydrolipoyl dehydrogenase: pdhD (CACET_c05010), lpdA (CACET_c10270).
* Acetoacetyl-CoA => Acetyl-CoA. 2 Acetyl-CoA <=> CoA + Acetoacetyl-CoA (R00238, EC 2.3.1.9). Catalysed by acetyl-CoA C-acetyltransferase: thlA (CACET_c04300).
* 5-Hydroxy-N-formylkynurenine => 5-Hydroxykynurenine. 5-Hydroxy-N-formylkynurenine + H2O <=> 5-Hydroxykynurenine + Formate (R04911, EC 3.5.1.9). Catalysed by arylformamidase: kynB2.
* 5-Hydroxykynurenamine => 4,6-Dihydroxyquinoline. 5-Hydroxykynurenamine + H2O + Oxygen <=> 4,6-Dihydroxyquinoline + Ammonia + Hydrogen peroxide + H2O (R04908, EC 1.4.3.4). Catalysed by monoamine oxidase: CACET_c22030.
* Serotonin => 5-Hydroxyindoleacetaldehyde. Serotonin + H2O + Oxygen <=> 5-Hydroxyindoleacetaldehyde + Ammonia + Hydrogen peroxide (R02908, EC 1.4.3.4). Catalysed by monoamine oxidase: CACET_c22030.
* Tryptamine => Indole-3-acetaldehyde. Tryptamine + H2O + Oxygen <=> Indole-3-acetaldehyde + Ammonia + Hydrogen peroxide (R02173, EC 1.4.3.4). Catalysed by monoamine oxidase: CACET_c22030.
